(S)-allantoin degradation in Gymnopus androsaceus JB14

Class: Nitrogen metabolism. Proteins placed by automatic annotation (unreviewed entries).

Other members. Genes: BT96DRAFT_1011278 (A0A6A4IP28)
